Organism: Ooceraea biroi. Proteins placed by automatic annotation (unreviewed entries).

Sub-pathway: S-adenosylmethioninamine from S-adenosyl-L-methionine
Step 1 of 1: adenosylmethionine decarboxylase (EC 4.1.1.50). Genes: X777_04888 (A0A026WHS0)
  S-adenosyl-L-methionine + H(+) = S-adenosyl 3-(methylsulfanyl)propylamine + CO2 [RHEA:15981]

Pathway: S-adenosylmethioninamine biosynthesis (amine and polyamine biosynthesis) in Ooceraea biroi.
